Organism: Spirodela polyrhiza
Source: SpirodelaCyc enzyme list, placed on PMN pathways by enzyme name (computationally predicted pathway/genome database)

Reaction steps:
1. H+ + prephenate => 3-phenyl-2-oxopropanoate + H2O + CO2 (EC 4.2.1.51)
   enzyme: prephenate dehydratase, encoded by SPIPO22G0033300, SPIPO6G0023700, SPIPO7G0024000
2. L-phenylalanine + 2-oxoglutarate <=> 3-phenyl-2-oxopropanoate + L-glutamate (EC 2.6.1.57)
   no enzyme is linked to this step in the database
   follows step 3
3. L-tyrosine + 3-phenyl-2-oxopropanoate <=> 3-(4-hydroxyphenyl)pyruvate + L-phenylalanine (EC 2.6.1.57)
   no enzyme is linked to this step in the database
   follows step 1
4. 3-(4-hydroxyphenyl)pyruvate + dioxygen => CO2 + homogentisate (EC 1.13.11.27)
   enzyme: 4-hydroxyphenylpyruvate dioxygenase, encoded by SPIPO13G0051500

Genes (4): SPIPO22G0033300, SPIPO6G0023700, SPIPO7G0024000, SPIPO13G0051500

The pathway described above is: L-phenylalanine biosynthesis III (cytosolic, plants)

Identifier: PWY-7432
Pathway class: L-phenylalanine Biosynthesis
Evidence in the reference record: computational

Summary (from the reference record of this pathway):
Phenylalanine is one of the three proteinogenic aromatic amino acids produced only in plants and microorganisms which represents a central metabolite to which a major portion (~30%) of the carbon flux from photosynthesis is being directed [PMID 22554242]. Moreover, L-phenylalanine is precursor for a plethora of compounds which have been shown to be involved in plant defense (flavonoids - [PMID 11743081, 22404468]), signaling and protection (isoflavonoids - [PMID 12644640, 20921162]), reproduction (phenylpropanoids and volatiles - [PMID 20035037]) and general plant fitness (e.g. vitamin E - vitamin E biosynthesis (tocopherols); plastoquinone - plastoquinol-9 biosynthesis I; suberin - suberin monomers biosynthesis). The biosynthesis of L-phenylalanine has been known to comprise two major pathways, the pathway in plants via L-arogenate [PMID 20215586, 17726025] and the pathway via 2-oxo-3-phenylpropanoate utilized in microbes [PMID 15753077]. The plant pathway has been claimed to occur exclusively in plastids (reviewed in [PMID 22554242]). However, this all-plastidal paradigm was challenged when a cytosolic aromatic amino acid transaminase (PPY-AT) was detected in Petunia x hybrida which significantly contributed to the cellular L-phenylalanine biosynthesis. The PPY-AT was shown to exhibit an unusual substrate preference for L-tyrosine as amino donor and 2-oxo-3-phenylpropanoate as substrate forming L-phenylalanine and 4-hydroxyphenylpyruvate. Although PPY-AT also could utilize L-glutamate for L-phenylalanine formation the catalytic efficiency was clearly lower. The tyrosine:phenylpyruvate aminotransferase also catalyzed the corresponding reverse reactions with both co-substrates, i.e. 4-hydroxyphenylpyruvate and 2-oxoglutarate, respectively but with considerably less activity. The new cytosolic aromatic amino acid transaminase step was discussed as mediator for the interconnection of L-tyrosine catabolismus and L-phenylalanine anabolismus which will add another level of complexity to L-phenylalanine metabolism in plants [PMID 24270997]. The exactly same forward and reverse reactions were also carried out by a Cucumis melo aromatic amino acid transaminase [PMID 24270997] which had been previously reported to be involved in the formation of L-phenylalanine-derived volatiles in melon [PMID 20065117]. The generated 4-hydroxyphenylpyruvate produced in the forward reaction with 2-oxo-3-phenylpropanoate and L-tyrosine has been proposed to be involved in the formation of homogentisate which in turn for example feeds into vitamin E (tocopherols and tocotrienols) biosynthesis (e.g. vitamin E biosynthesis (tocotrienols)) [PMID 24270997]. The preceding enzymatic step in the pathway converting prephenate to 2-oxo-3-phenylpropanoate catalyzed by prephenyl dehydratase (PDT) remains to be elucidated although the catalytic activity was observed in extracts from Petunia petals [PMID 24270997].
